insulin responsive facilitative sugar transporter mediated glucose transport pathway
Chinchilla lanigera, Rat Genome Database Pathway Ontology annotations

The GLUT family contains 14 members in mammals which can be grouped into 3 classes based on sequence similarities. The members of group I (best characterized) and of group III transporters facilitate glucose transport. Of the three members of group I, Slc2a4 (Glut4), is involved in insulin-mediated uptake of glucose in the heart, skeletal muscle and adipose tissue. The response - central to glucose homeostasis - brings together several signaling and trafficking events.

Identifier: PW:0000639
Parent terms: is a facilitative sugar transporter mediated glucose transport pathway
Child terms with annotated genes: altered insulin responsive facilitative sugar transporter mediated glucose transport pathway (2)
Evidence codes: ISO sequence orthology

Genes annotated directly (52):
- Actr2 (actin related protein 2): ISO PMID:20739464
- Actr3 (actin related protein 3): ISO PMID:20739464
- Akt1 (AKT serine/threonine kinase 1): ISO from PID; ISO PMID:11311245
- Akt2 (AKT serine/threonine kinase 2): ISO from PID; ISO PMID:11311245; ISO PMID:17629673
- Arpc1a (actin related protein 2/3 complex subunit 1A): ISO PMID:20739464
- Arpc1b (actin related protein 2/3 complex subunit 1B): ISO PMID:20739464
- Arpc2 (actin related protein 2/3 complex subunit 2): ISO PMID:20739464
- Arpc3 (actin related protein 2/3 complex subunit 3): ISO PMID:20739464
- Arpc4 (actin related protein 2/3 complex subunit 4): ISO PMID:20739464
- Arpc5 (actin related protein 2/3 complex subunit 5): ISO PMID:20739464
- Baiap2 (BAR/IMD domain containing adaptor protein 2): ISO PMID:24613967
- Cbl (Cbl proto-oncogene): ISO PMID:24613967
- Cfl1 (cofilin 1): ISO PMID:20739464
- Crk (CRK proto-oncogene, adaptor protein): ISO PMID:24613967
- Dennd1c (DENN domain containing 1C): ISO PMID:24598362
- Dennd4a (DENN domain containing 4A): ISO PMID:24598362
- Dennd4b (DENN domain containing 4B): ISO PMID:24598362
- Dennd4c (DENN domain containing 4C): ISO PMID:24598362
- Iqgap1 (IQ motif containing GTPase activating protein 1): ISO PMID:24613967
- Kif3a (kinesin family member 3A): ISO PMID:24613967
- Kif5b (kinesin family member 5B): ISO PMID:24613967
- Limk1 (LIM domain kinase 1): ISO PMID:20739464
- Lnpep (leucyl and cystinyl aminopeptidase): ISO from PID; ISO PMID:16967782; ISO PMID:17717074
- Myo1c (myosin IC): ISO PMID:24613967
- Myo5a (myosin VA): ISO PMID:18570632
- Myo5b (myosin VB): ISO PMID:24613967
- Pak1 (p21 (RAC1) activated kinase 1): ISO PMID:24613967
- Plekhg4 (pleckstrin homology and RhoGEF domain containing G4): ISO PMID:24613967
- Prex1 (phosphatidylinositol-3,4,5-trisphosphate dependent Rac exchange factor 1): ISO PMID:24613967
- Rab10 (RAB10, member RAS oncogene family): ISO PMID:17629673; ISO PMID:24598362
- Rab11a (RAB11A, member RAS oncogene family): ISO PMID:17629673
- Rab13 (RAB13, member RAS oncogene family): ISO PMID:24598362
- Rab14 (RAB14, member RAS oncogene family): ISO PMID:17629673; ISO PMID:18701652
- Rab2a (RAB2A, member RAS oncogene family): ISO PMID:17629673
- Rab3ip (RAB3A interacting protein): ISO PMID:24598362
- Rab4a (RAB4A, member RAS oncogene family): ISO PMID:17629673; ISO PMID:8013658
- Rab5a (RAB5A, member RAS oncogene family): ISO PMID:17629673
- Rab8a (RAB8A, member RAS oncogene family): ISO PMID:17629673; ISO PMID:18701652
- Rab8b (RAB8B, member RAS oncogene family): ISO PMID:18570632
- Rac1 (Rac family small GTPase 1): ISO PMID:24613967
- Rapgef1 (Rap guanine nucleotide exchange factor 1): ISO PMID:24613967
- Rhoq (ras homolog family member Q): ISO from PID; ISO PMID:24613967
- Slc2a4 (solute carrier family 2 member 4): ISO from PID; ISO PMID:17629673; ISO PMID:2211693
- Snap23 (synaptosome associated protein 23): ISO PMID:17717074
- Sorbs1 (sorbin and SH3 domain containing 1): ISO PMID:24613967
- Ssh1 (slingshot protein phosphatase 1): ISO PMID:20739464
- Stxbp3 (syntaxin binding protein 3): ISO PMID:17717074
- Stxbp4 (syntaxin binding protein 4): ISO from PID; ISO PMID:17629673
- Tbc1d1 (TBC1 domain family member 1): ISO PMID:24598362
- Tbc1d4 (TBC1 domain family member 4): ISO from PID; ISO PMID:17629673
- Tiam1 (TIAM Rac1 associated GEF 1): ISO PMID:24613967
- Vamp2 (vesicle associated membrane protein 2): ISO from PID; ISO PMID:17717074

Genes annotated directly: ISO from PID (20):
Ywhah Sfn Gsk3b Ywhaq Calm1 Ywhaz Ywhab Trip10 Ppp1r3a Calm2 Insr Prkci Ins Ppp1cc Ywhag Calm3 Gys1 Prkcz Ywhae Asip
